Organism: Shinella fusca. Proteins placed by automatic annotation (unreviewed entries).

Sub-pathway: sn-glycerol 3-phosphate from glycerol
Step 1 of 1: glycerol kinase (EC 2.7.1.30). Genes: glpK (HNQ66_001978, A0A7W7YUW1)
  glycerol + ATP = sn-glycerol 3-phosphate + ADP + H(+) [RHEA:21644]

Pathway: glycerol degradation via glycerol kinase pathway (polyol metabolism) in Shinella fusca.
